Organism: Manihot esculenta
Source: MapMan bin assignment (MapMan store resource 540)

Genes assigned to this bin (1):
- LOC110615620 (uncharacterized RNA-binding protein C1827.05c)

MapMan bin: Protein biosynthesis > ribosome biogenesis > large ribosomal subunit (LSU) > LSU processome > pre-60S ribosomal subunit nuclear assembly > assembly factor (NOP15)
Identifier: 17.1.2.2.1.7
Parent bin: Protein biosynthesis > ribosome biogenesis > large ribosomal subunit (LSU) > LSU processome > pre-60S ribosomal subunit nuclear assembly
